Pathway: Virion - Herpesvirus - Acinonyx jubatus (cheetah)
KEGG pathway aju03266
Organism: Acinonyx jubatus (cheetah) (Eukaryotes > Animals > Mammals > Carnivora)
Genes are placed on KEGG's reference pathway by orthology. The organism may not use every step.
Class: Genetic Information Processing > Information processing in viruses

## Genes
- IDE (106965844): insulin-degrading enzyme isoform X3 [K01408; EC 3.4.24.56]
- TNFRSF14 (106984647): tumor necrosis factor receptor superfamily member 14 [K05152]
- NECTIN1 (106983890): nectin-1 [K06081]
- ITGA5 (106989320): integrin alpha-5 [K06484]
- ITGB3 (106988847): integrin beta-3 [K06493]
- NECTIN2 (106973662): nectin-2 isoform X1 [K06531]
- IGF2R (106965972): cation-independent mannose-6-phosphate receptor [K06564]
